A KEGG organism pathway
Organism: Planktomarina temperata (Prokaryotes > Bacteria > Alphaproteobacteria > Planktomarina)
Genes are placed on KEGG's reference pathway by orthology. The organism may not use every step.

[Reaction sequence 1 (genes listed for only part of it)]
(1) Geranylgeranyl diphosphate => Prephytoene diphosphate. 2 Geranylgeranyl diphosphate <=> Diphosphate + Prephytoene diphosphate (R02065, EC 2.5.1.32). Catalysed by 15-cis-phytoene synthase: RCA23_c16650, crtB (RCA23_c29560).
(2) Prephytoene diphosphate => 15-cis-Phytoene. Prephytoene diphosphate <=> Diphosphate + 15-cis-Phytoene (R04218, EC 2.5.1.32). Catalysed by 15-cis-phytoene synthase: RCA23_c16650, crtB.
(3) 15-cis-Phytoene => 15,9'-dicis-Phytofluene. Reaction R09653. No gene is listed for this step.
(4) 15,9'-dicis-Phytofluene => 9,15,9'-tricis-zeta-Carotene. Reaction R09654. No gene is listed for this step.
(5) 9,15,9'-tricis-zeta-Carotene => 9,9'-dicis-zeta-Carotene. Reaction R09655. No gene is listed for this step.
(6) 9,9'-dicis-zeta-Carotene => 7,9,9'-tricis-Neurosporene. Reaction R09656. No gene is listed for this step.
(7) 7,9,9'-tricis-Neurosporene => 7,9,7',9'-tetracis-Lycopene. Reaction R09658. No gene is listed for this step.
(8) 7,9,7',9'-tetracis-Lycopene => Lycopene. Reaction R07512. No gene is listed for this step.
(9) From the product of step 2: 15-cis-Phytoene => all-trans-Phytofluene. 15-cis-Phytoene + Acceptor <=> all-trans-Phytofluene + Reduced acceptor (R09692, EC 1.3.99.28, 1.3.99.29, 1.3.99.31). Catalysed by phytoene desaturase: crtI (RCA23_c29550).
(10) all-trans-Phytofluene => all-trans-zeta-Carotene. all-trans-Phytofluene + Acceptor <=> all-trans-zeta-Carotene + Reduced acceptor (R04787, EC 1.3.99.28, 1.3.99.29, 1.3.99.31). Catalysed by phytoene desaturase: crtI.
(11) all-trans-zeta-Carotene => all-trans-Neurosporene. all-trans-zeta-Carotene + Reduced acceptor + Oxygen <=> all-trans-Neurosporene + 2 H2O + Acceptor (R04798, EC 1.3.99.26, 1.3.99.28, 1.3.99.31). Catalysed by phytoene desaturase: crtI.
(12) all-trans-Neurosporene => Lycopene. all-trans-Neurosporene + Reduced acceptor + Oxygen <=> Lycopene + Acceptor + 2 H2O (R04800, EC 1.3.99.26, 1.3.99.31). Catalysed by phytoene desaturase: crtI.

[Reaction sequence 2]
(1) Lycopene => 1-Hydroxy-1,2-dihydrolycopene. Lycopene + H2O <=> 1-Hydroxy-1,2-dihydrolycopene (R07519, EC 4.2.1.131). Catalysed by carotenoid 1,2-hydratase: crtC (RCA23_c29570).
(2) 1-Hydroxy-1,2-dihydrolycopene => 3,4-Dehydrorhodopin. 1-Hydroxy-1,2-dihydrolycopene + Acceptor <=> 3,4-Dehydrorhodopin + Reduced acceptor (R07520, EC 1.3.99.27). Catalysed by 1-hydroxycarotenoid 3,4-desaturase: crtD (RCA23_c29580).
(3) 3,4-Dehydrorhodopin => Anhydrorhodovibrin. 3,4-Dehydrorhodopin + S-Adenosyl-L-methionine <=> Anhydrorhodovibrin + S-Adenosyl-L-homocysteine (R07521, EC 2.1.1.210). Catalysed by demethylspheroidene O-methyltransferase: crtF (RCA23_c29600).
(4) Anhydrorhodovibrin => Rhodovibrin. Anhydrorhodovibrin + H2O <=> Rhodovibrin (R07522, EC 4.2.1.131). Catalysed by carotenoid 1,2-hydratase: crtC.
(5) Rhodovibrin <=> Hydroxyspirilloxanthin (R07523, EC 1.3.99.27). Catalysed by 1-hydroxycarotenoid 3,4-desaturase: crtD.
(6) Hydroxyspirilloxanthin => Spirilloxanthin. Hydroxyspirilloxanthin + S-Adenosyl-L-methionine <=> Spirilloxanthin + S-Adenosyl-L-homocysteine (R07524, EC 2.1.1.210). Catalysed by demethylspheroidene O-methyltransferase: crtF.

[Further reactions]
* gamma-Carotene => 1'-Hydroxy-gamma-carotene. gamma-Carotene + H2O <=> 1'-Hydroxy-gamma-carotene (R07516, EC 4.2.1.131). Catalysed by carotenoid 1,2-hydratase: crtC.
* 1'-Hydroxy-1',2'-dihydro-beta,psi-caroten-4'-one => Thiothece-474. 1'-Hydroxy-1',2'-dihydro-beta,psi-caroten-4'-one + S-Adenosyl-L-methionine <=> Thiothece-474 + S-Adenosyl-L-homocysteine (R12753, EC 2.1.1.210). Catalysed by demethylspheroidene O-methyltransferase: crtF.
* Prephytoene diphosphate => 15-cis-Phytoene. Prephytoene diphosphate <=> all-trans-Phytoene + Diphosphate (R07270, EC 2.5.1.32). Catalysed by 15-cis-phytoene synthase: RCA23_c16650, crtB.
* all-trans-Neurosporene => Chloroxanthin. all-trans-Neurosporene + H2O <=> Chloroxanthin (R07532, EC 4.2.1.131). Catalysed by carotenoid 1,2-hydratase: crtC.
* Chloroxanthin => 3,4-Dihydrospheroidene. Chloroxanthin + S-Adenosyl-L-methionine <=> 3,4-Dihydrospheroidene + S-Adenosyl-L-homocysteine (R07533, EC 2.1.1.210). Catalysed by demethylspheroidene O-methyltransferase: crtF.
* Chloroxanthin <=> Demethylspheroidene (R07534, EC 1.3.99.27). Catalysed by 1-hydroxycarotenoid 3,4-desaturase: crtD.
* Demethylspheroidene => Spheroidene. Demethylspheroidene + S-Adenosyl-L-methionine <=> Spheroidene + S-Adenosyl-L-homocysteine (R07535, EC 2.1.1.210). Catalysed by demethylspheroidene O-methyltransferase: crtF.
* Spheroidene => Hydroxyspheroidene. Spheroidene + H2O <=> Hydroxyspheroidene (R07536, EC 4.2.1.131). Catalysed by carotenoid 1,2-hydratase: crtC.
* Hydroxyspheroidene => Hydroxyspheroidenone. Hydroxyspheroidene + 2 Oxygen + 4 Reduced ferredoxin + 4 H+ <=> Hydroxyspheroidenone + 3 H2O + 4 Oxidized ferredoxin (R07538, EC 1.14.15.9). Catalysed by spheroidene monooxygenase: crtA (RCA23_c29540).
* Spheroidene => Spheroidenone. Spheroidene + 2 Oxygen + 4 Reduced ferredoxin + 4 H+ <=> Spheroidenone + 3 H2O + 4 Oxidized ferredoxin (R07537, EC 1.14.15.9). Catalysed by spheroidene monooxygenase: crtA.
* Spheroidenone => Hydroxyspheroidenone. Spheroidenone + H2O <=> Hydroxyspheroidenone (R07539, EC 4.2.1.131). Catalysed by carotenoid 1,2-hydratase: crtC.
* 1-Hydroxy-1,2-dihydrolycopene => 3,4-Dihydroanhydrorhodovibrin. 1-Hydroxy-1,2-dihydrolycopene + S-Adenosyl-L-methionine <=> 3,4-Dihydroanhydrorhodovibrin + S-Adenosyl-L-homocysteine (R07527, EC 2.1.1.210). Catalysed by demethylspheroidene O-methyltransferase: crtF.
* 3,4-Dihydroanhydrorhodovibrin => 3',4'-Dihydrorhodovibrin. 3,4-Dihydroanhydrorhodovibrin + H2O <=> 3',4'-Dihydrorhodovibrin (R07528, EC 4.2.1.131). Catalysed by carotenoid 1,2-hydratase: crtC.
* 3',4'-Dihydrorhodovibrin => 3,4,3',4'-Tetrahydrospirilloxanthin. 3',4'-Dihydrorhodovibrin + S-Adenosyl-L-methionine <=> 3,4,3',4'-Tetrahydrospirilloxanthin + S-Adenosyl-L-homocysteine (R07529, EC 2.1.1.210). Catalysed by demethylspheroidene O-methyltransferase: crtF.
* Spirilloxanthin => 2-Ketospirilloxanthin. Spirilloxanthin + 2 Oxygen + 4 Reduced ferredoxin + 4 H+ <=> 2-Ketospirilloxanthin + 3 H2O + 4 Oxidized ferredoxin (R07525, EC 1.14.15.9). Catalysed by spheroidene monooxygenase: crtA.
* 2-Ketospirilloxanthin => 2,2'-Diketospirilloxanthin. 2-Ketospirilloxanthin + 2 Oxygen + 4 Reduced ferredoxin + 4 H+ <=> 2,2'-Diketospirilloxanthin + 3 H2O + 4 Oxidized ferredoxin (R07526, EC 1.14.15.9). Catalysed by spheroidene monooxygenase: crtA.
* Chlorobactene => Hydroxychlorobactene. Chlorobactene + H2O <=> Hydroxychlorobactene (R07543, EC 4.2.1.131). Catalysed by carotenoid 1,2-hydratase: crtC.
* 1'-Hydroxy-gamma-carotene <=> 1'-Hydroxytorulene (R07517, EC 1.14.99.-). Catalysed by 1-hydroxycarotenoid 3,4-desaturase: crtD.

This pathway is Carotenoid biosynthesis - Planktomarina temperata.
KEGG pathway ptp00906
Class: Metabolism > Metabolism of terpenoids and polyketides

[Modules complete in this genome]
* Lycopene biosynthesis, geranylgeranyl-PP => lycopene (M00097)
* Spirilloxanthin biosynthesis, bacteria, lycopene => spirilloxanthin (M01039)
